Organism: Salinirubellus salinus ZS-35-S2, genome GCF_025231485.1 (Euryarchaeota); 4 of 8 orthologous groups of one pathway present.

- CysH, Phosphoadenylyl sulfate (PAPS) reductase (COG0175; EC 1.8.4.8): N0B31_RS03330 (WP_260644041.1, 325 aa), N0B31_RS03340 (WP_260594413.1, 318 aa)
  [thioredoxin]-disulfide + sulfite + adenosine 3',5'-bisphosphate + 2 H(+) = [thioredoxin]-dithiol + 3'-phosphoadenylyl sulfate
- CysI, Sulfite reductase beta subunit (hemoprotein) (COG0155; EC 1.8.1.2): N0B31_RS16120 (WP_260592646.1, 583 aa)
  hydrogen sulfide + 3 NADP(+) + 3 H2O = sulfite + 3 NADPH + 4 H(+)
- CysE, Serine acetyltransferase (COG1045; EC 2.3.1.30): N0B31_RS07355 (WP_260595220.1, 202 aa)
  L-serine + acetyl-CoA = O-acetyl-L-serine + CoA
- CysK, Cysteine synthase (COG0031; EC 2.5.1.47): N0B31_RS07010 (WP_260595153.1, 326 aa)
  O-acetyl-L-serine + hydrogen sulfide = L-cysteine + acetate
Not found in this genome: CysN (COG2895), MET3 (COG2046), CysC (COG0529), CysJ (COG0369)

Pathway or system: Cysteine biosynthesis.
